Serratia marcescens subsp. marcescens Db11
==========================================

Carbohydrate-active enzymes of this genome, by CAZy family (locus or protein name [GenBank protein]).
Taxonomy ID: 273526
Lineage: cellular organisms; Bacteria; Pseudomonadati; Pseudomonadota; Gammaproteobacteria; Enterobacterales; Yersiniaceae; Serratia; Serratia marcescens
Glycoside Hydrolases (GH) in 43 proteins; GlycosylTransferases (GT) in 50 proteins; Carbohydrate Esterases (CE) in 2 proteins; Auxiliary Activitys (AA) in 1 proteins; Carbohydrate-Binding Modules (CBM) in 11 proteins

GH1 (4): SMDB11_4631 (AscB) [CDG15191.1]; SMDB11_1762 (BglA) [CDG12337.1]; SMDB11_0153 (BglA) [CDG10746.1]; SMDB11_4234 (BglB) [CDG14793.1]
GH2 (1): SMDB11_2462 (LacZ) [CDG13028.1]
GH3 (3): SMDB11_1542 [CDG12115.1]; SMDB11_0629 (BglX) [CDG11212.1]; SMDB11_1190 (NagZ) [CDG11767.1]
GH4 (2): SMDB11_1285 [CDG11860.1]; SMDB11_3837 [CDG14398.1]
GH8 (1): SMDB11_4255 (BcsZ) [CDG14814.1]
GH13 (3): SMDB11_0654 (AmyA) [CDG11237.1]; SMDB11_4598 (TreC) [CDG15160.1]; SMDB11_4167 (MalS) [CDG14728.1]
GH18 (2): SMDB11_1994 [CDG12570.1]; SMDB11_4243 (ChiA) [CDG14802.1]
GH18+CBM12 (1): SMDB11_0468 (ChiC) [CDG11053.1]
GH18+CBM5 (1): SMDB11_2875 (ChiB) [CDG13440.1]
GH20 (2): SMDB11_0477 (ChB) [CDG11062.1]; SMDB11_4602 [CDG15164.1]
GH23 (5): SMDB11_3043 [CDG13608.1]; SMDB11_4755 (SlT) [CDG15312.1]; SMDB11_3450 (MltC) [CDG14015.1]; SMDB11_3488 [CDG14052.1]; SMDB11_1406 [CDG11981.1]
GH23+CBM50+CBM50 (1): SMDB11_0191 (MltD) [CDG10783.1]
GH24 (2): SMDB11_0176 [CDG10767.1]; SMDB11_2619 [CDG13185.1]
GH31 (1): SMDB11_2993 [CDG13559.1]
GH32 (2): SMDB11_1358 (CscA) [CDG11933.1]; SMDB11_3477 (ScrB) [CDG14041.1]
GH39 (1): SMDB11_0862 [CDG11442.1]
GH73 (1): SMDB11_2211 (FlgJ) [CDG12785.1]
GH77 (1): SMDB11_3879 (MalQ) [CDG14440.1]
GH102 (1): SMDB11_3201 (MltA) [CDG13765.1]
GH103 (2): SMDB11_2021 [CDG12597.1]; SMDB11_2797 (MltB) [CDG13368.1]
GH123 (1): SMDB11_1815 [CDG12391.1]
GH186 (1): SMDB11_1128 (MdoG) [CDG11704.1]
GHnc (1): SMDB11_1168 [CDG11744.1]
GT1 (1): SMDB11_0023 [CDG10622.1]
GT2 (10): SMDB11_3645 [CDG14208.1]; SMDB11_1129 (MdoH) [CDG11705.1]; SMDB11_2081 [CDG12655.1]; SMDB11_1429 (ArnC) [CDG12003.1]; SMDB11_2144 [CDG12719.1]; SMDB11_4253 (BcsA) [CDG14812.1]; SMDB11_2146 [CDG12721.1]; SMDB11_4062 (WaaE) [CDG14620.1]; SMDB11_2521 [CDG13087.1]; SMDB11_4054 [CDG14612.1]
GT4 (10): SMDB11_2145 [CDG12720.1]; SMDB11_4058 [CDG14616.1]; SMDB11_4052 [CDG14610.1]; SMDB11_4059 [CDG14617.1]; SMDB11_0877 (WbdB) [CDG11456.1]; SMDB11_0853 [CDG11434.1]; SMDB11_0855 [CDG11436.1]; SMDB11_0856 [CDG11437.1]; SMDB11_0878 (WbcW) [CDG11457.1]; SMDB11_0859 [CDG11439.1]
GT4+GT4+GT4 (1): SMDB11_0876 (WbdA) [CDG11455.1]
GT5 (1): SMDB11_3888 (GlgA) [CDG14448.1]
GT9 (6): SMDB11_4051 (WaaC) [CDG14609.1]; SMDB11_4060 [CDG14618.1]; SMDB11_4050 (WaaF) [CDG14608.1]; SMDB11_4055 [CDG14613.1]; SMDB11_2435 [CDG13002.1]; SMDB11_4057 (WaaQ) [CDG14615.1]
GT19 (1): SMDB11_3165 (LpxB) [CDG13730.1]
GT20 (1): SMDB11_4652 (fragment) [CDG15209.1]
GT26 (1): SMDB11_4276 (RffM) [CDG14836.1]
GT28 (1): SMDB11_0075 (MurG) [CDG10672.1]
GT30 (1): SMDB11_4061 (WaaA) [CDG14619.1]
GT35 (2): SMDB11_3880 (MalP) [CDG14441.1]; SMDB11_3887 (GlgP) [CDG14447.1]
GT51 (4): SMDB11_3575 (MtgA) [CDG14138.1]; SMDB11_3393 (MrcB) [CDG13958.1]; SMDB11_3857 (MrcA) [CDG14418.1]; SMDB11_3185 [CDG13750.1]
GT56 (2): SMDB11_4274 (RffT) [CDG14834.1]; SMDB11_4639 [CDG15196.1]
GT73 (1): SMDB11_2437 [CDG13004.1]
GT83 (1): SMDB11_1432 (ArnT) [CDG12006.1]
GT119 (2): SMDB11_0074 (FtsW) [CDG10671.1]; SMDB11_0443 (MrdB) [CDG11030.1]
GT120 (1): SMDB11_4275 (WzyE) [CDG14835.1]
GT121 (3): SMDB11_4053 (WaaL) [CDG14611.1]; SMDB11_2436 [CDG13003.1]; SMDB11_3636 [CDG14199.1]
CE9 (1): SMDB11_0471 (NagA) [CDG11056.1]
CE11 (1): SMDB11_0081 (LpxC) [CDG10678.1]
AA10 (1): SMDB11_2877 (Cbp;Cbp21) [CDG13442.1]
CBM34+GH13 (1): SMDB11_0308 (MalZ) [CDG10899.1]
CBM48+GH13 (2): SMDB11_3891 (GlgB) [CDG14451.1]; SMDB11_3890 (GlgX) [CDG14450.1]
CBM50 (4): SMDB11_2041 [CDG12616.1]; SMDB11_2111 [CDG12686.1]; SMDB11_0141 (NlpD) [CDG10736.1]; SMDB11_3256 [CDG13820.1]
CBM50+CBM50 (1): SMDB11_4479 (AmiB) [CDG15039.1]